One subsystem of AGORA2 Pseudomonas aeruginosa 2 1 26, a genome-scale metabolic model of Pseudomonas aeruginosa 2 1 26, version 2.01: 4 reactions and 7 genes.
Reactions are grouped by the subsystem they have in other AGORA2 strains.

1. Carnityl-CoA dehydratse, EC 4.2.1.149
   L-Carnitinyl-CoA <-> crotonobetainyl-CoA + Water  (cytoplasm)
   Genes: HMPREF1030_RS18090

2. Malonate decarboxylase, EC 4.1.1.89
   Malonate + proton -> Acetate + Carbon dioxide  (cytoplasm)
   Genes: HMPREF1030_RS24230 or HMPREF1030_RS24235 or HMPREF1030_RS24220

3. NADPH protein-disulfide oxidoreductase
   Nicotinamide adenine dinucleotide phosphate + Protein dithiol <-> proton + Nicotinamide adenine dinucleotide phosphate - reduced + Protein disulfide  (cytoplasm)
   Genes: HMPREF1030_RS17400 or HMPREF1030_RS16510

4. Peptide-methionine thioredoxin-disulfide S-oxidoreductase
   Water + Peptide-L-methionine + Oxidized thioredoxin <-> Peptide-L-methionine (R)-S-oxide + Reduced thioredoxin  (cytoplasm)
   Genes: HMPREF1030_RS14330

Subsystem: Others